L-methionine biosynthesis via salvage pathway in Niastella caeni

Class: Amino-acid biosynthesis. Proteins placed by automatic annotation (unreviewed entries).

Other members. Genes: FAM09_21840 (A0A4S8HL55)
